Organism: Zea mays Tzi8
Source: MaizeGDB_E2P2_Tzi8 E2P2 pathway table (computationally predicted pathway/genome database)

Steps:
1. D-ribulose 5-phosphate <=> D-xylulose 5-phosphate (EC 5.1.3.1)
   enzyme: ribulose-phosphate 3-epimerase, encoded by Zm00042ab005890, Zm00042ab332870, Zm00042ab420860
2. D-ribulose 5-phosphate <=> D-ribose 5-phosphate (EC 5.3.1.6)
   enzyme: ribose-5-phosphate isomerase, encoded by Zm00042ab029840, Zm00042ab168000, Zm00042ab222950, Zm00042ab314910
3. D-ribose 5-phosphate + D-xylulose 5-phosphate <=> D-sedoheptulose 7-phosphate + D-glyceraldehyde 3-phosphate (EC 2.2.1.1)
   enzyme: transketolase, encoded by Zm00042ab088450, Zm00042ab395280, Zm00042ab407650
   follows step 1
4. D-sedoheptulose 7-phosphate + D-glyceraldehyde 3-phosphate <=> β-D-fructofuranose 6-phosphate + D-erythrose 4-phosphate (EC 2.2.1.2)
   enzyme: transaldolase, encoded by Zm00042ab147200, Zm00042ab178610, Zm00042ab380710
5. D-erythrose 4-phosphate + D-xylulose 5-phosphate <=> β-D-fructofuranose 6-phosphate + D-glyceraldehyde 3-phosphate (EC 2.2.1.1)
   enzyme: transketolase, encoded by Zm00042ab088450, Zm00042ab395280, Zm00042ab407650

Genes (13): Zm00042ab005890, Zm00042ab332870, Zm00042ab420860, Zm00042ab029840, Zm00042ab168000, Zm00042ab222950, Zm00042ab314910, Zm00042ab088450, Zm00042ab395280, Zm00042ab407650, Zm00042ab147200, Zm00042ab178610, Zm00042ab380710

The pathway described above is: pentose phosphate pathway (non-oxidative branch)

Identifier: NONOXIPENT-PWY
Pathway class: Pentose Phosphate Pathways
Linked pathways: D-ribulose 5-phosphate -> pentose phosphate pathway (oxidative branch) I
Evidence in the reference record: experimental

Summary (from the reference record of this pathway):
General Information: The pentose phosphate pathway is an alternative way of oxidizing glucose. This oxidation is coupled with NADPH synthesis. The pathway has two primary reaction sequences: the pentose phosphate pathway (oxidative branch) I and the pentose phosphate pathway (non-oxidative branch). In the former, β-D-glucose 6-phosphate is oxidized to D-ribulose 5-phosphate; this step is the source of reducing equivalents for biosynthesis reactions in the shape of NADPH. The subsequent non-oxidative portion (the branch represented here) represents a series of transaldolase and transketolase reactions, in which D-ribulose 5-phosphate is converted into β-D-fructofuranose 6-phosphate and D-glyceraldehyde 3-phosphate. As a result this pathway is a source of reducing power and is also important for the conversion of hexoses to pentoses. This pathway is usually understood to be cytosolic. However, it was shown in spinach that the complete set of pentose phosphate pathway enzymes could be found in the chloroplasts of leaf cells, whereas only enzymes covering the first two steps of the pathway could be found in the cytosol [PMID 12228497]. Additional information on the pathway and its enzymatic regulation can be found in.
